A KEGG organism pathway
Organism: Bombus vancouverensis nearcticus (Eukaryotes > Animals > Insects > Hymenoptera)
Projected from a reference pathway through KEGG orthologs, so not all of it need apply to this organism.

[Interactions and regulation (reference wiring, genes placed by orthology)]
- ptc inhibits smo.
- hh binds 117156670 [BOI].
- hh activates ptc by binding.
- 117156670 [BOI] binds ptc.
- Su(fu) binds ci.
- cos binds ci, fu, Pka-C1/117157137 [PKA], gish/117166390 [CSNK1A]/117153652 [CSNK1E] and 117158776 [GSK3B].
- 117158776 [GSK3B] activates ci by phosphorylation.
- gish/117166390 [CSNK1A]/117153652 [CSNK1E] activates ci by phosphorylation.
- Pka-C1/117157137 [PKA] activates ci by phosphorylation.
- Smurf activates ptc.
- fu inhibits Su(fu).
- fu activates cos and ci by phosphorylation.
- Su(fu) inhibits ci.
- cos binds smo.
- gish/117166390 [CSNK1A]/117153652 [CSNK1E] activates smo by phosphorylation.
- Pka-C1/117157137 [PKA] activates smo by phosphorylation.
- Gprk2 activates smo by phosphorylation.
- The complex of slmb + Cul1 + SkpA + Roc1a ubiquitinates ci.
- ci represses expression of rdx/117157053 [SPOP], ptc, 117166037 [BMP4] and 117164636 [EN]/117164639 [EN].
- The complex of Cul3 + rdx/117157053 [SPOP] ubiquitinates ci.
- ci induces expression of rdx/117157053 [SPOP], ptc, 117166037 [BMP4] and 117164636 [EN]/117164639 [EN].

[Genes]
- ptc (117165987): protein patched isoform X1 [K06225]
- smo (117165861): protein smoothened isoform X1 [K06226]
- cos (117161711): kinesin-like protein costa [K06227]
- fu (117154696): serine/threonine-protein kinase fused [K06228; EC 2.7.11.1]
- 117157137: cAMP-dependent protein kinase catalytic subunit 1-like [K04345; EC 2.7.11.11]
- Pka-C1 (117157995): cAMP-dependent protein kinase catalytic subunit 1 [K04345; EC 2.7.11.11]
- 117166390: casein kinase I [K08957; EC 2.7.11.1]
- gish (117155781): casein kinase I isoform X1 [K08958; EC 2.7.11.1]
- 117153652: casein kinase I-like isoform X1 [K08960; EC 2.7.11.1]
- 117158776: protein kinase shaggy-like isoform X1 [K03083; EC 2.7.11.26]
- ci (117162657): transcriptional activator cubitus interruptus isoform X1 [K16799]
- Su(fu) (117157400): suppressor of fused homolog [K06229]
- slmb (117164390): beta-TrCP isoform X1 [K03362]
- Cul1 (117155004): cullin-1 [K03347]
- SkpA (117155765): S-phase kinase-associated protein 1 [K03094]
- Roc1a (117155771): RING-box protein 1A isoform X1 [K03868; EC 2.3.2.32]
- 117157053: uncharacterized protein LOC117157053 isoform X1 [K10523]
- rdx (117157327): protein roadkill isoform X1 [K10523]
- 117166037: protein decapentaplegic-like [K04662]
- 117164636: homeobox protein engrailed-1a-like [K09319]
- 117164639: segmentation polarity homeobox protein engrailed-like [K09319]
- hh (117157318): sonic hedgehog protein [K06224]
- rasp (117163119): protein-cysteine N-palmitoyltransferase Rasp isoform X1 [K24678; EC 2.3.1.-]
- 117159819: protein dispatched [K24680]
- 117156670: interference hedgehog-like isoform X1 [K20245]
- Smurf (117166636): E3 ubiquitin-protein ligase SMURF1 isoform X1 [K04678; EC 2.3.2.26]
- Gprk2 (117164518): G protein-coupled receptor kinase 2 isoform X1 [K08291; EC 2.7.11.16]
- Cul3 (117156624): cullin-3 [K03869]

Name of this pathway: Hedgehog signaling pathway - fly - Bombus vancouverensis nearcticus
KEGG pathway bvan04341
Class: Environmental Information Processing > Signal transduction

Hedgehog (Hh) signaling plays essential roles in embryonic development and adult tissue homeostasis. It is first elucidated by genetic studies in Drosophila and the core of the Hh signaling pathway is conserved in evolution. The Hh signaling components include an important complex composed of Cos2, Fu, SuFu and Ci. In the absence of Hh, Ptc inhibits Smo and the complex promotes the formation of the Ci's repressor form CiR. In the presentation of Hh, binding Hh to Ptc relieves Smo repression, which results in Ci's activation and then the increased transcription of Hh target genes in the nucleus.
